Neurexins and neuroligins

Organism: Rattus norvegicus
Source: Reactome R-RNO-6794361

Inferred computationally, by protein orthology, from the curated human pathway; names of forms and residue numbers follow that pathway's proteins.

References, PMID: 23559421, 21155806, 17299456, 16337695, 17275284, 18923512, 22424845

Parent pathway: Protein-protein interactions at synapses

Steps, following the curated links (steps without a link are placed after those that make their inputs):

(1) Protein 4.1 binds CASK
Reaction: Protein 4.1 + CASK → CASK:Protein 4.1
Compartment: cytosol
Where:
  Protein 4.1 = any of EPB41, EPB41L2, EPB41L3 homologue Q9JMB3, Epb41l5, Epb41l1
  CASK:Protein 4.1 = complex of Protein 4.1, CASK
References, PMID: 17219717, 11604393
Leads to: step 5

(2) Homer1,2,3 binds mGluR1a,5
Reaction: HOMER1,2,3 [cytosol] + GRM1,GRM5 [plasma membrane] → HOMER1,2,3:GRM1,GRM5 [plasma membrane]
Where:
  HOMER1,2,3 = any of HOMER1, HOMER2, HOMER3
  GRM1,GRM5 = any of GRM1, GRM5
  HOMER1,2,3:GRM1,GRM5 = complex of HOMER1,2,3, GRM1,GRM5
References, PMID: 9828459, 9069287, 10433269, 9808458
Leads to: step 3

(3) Homer1,2,3 dimerizes
Reaction: HOMER1,2,3 [cytosol] + HOMER1,2,3:GRM1,GRM5 [plasma membrane] → 2xHOMER1,2,3:GRM1,GRM5 [plasma membrane]
Where:
  2xHOMER1,2,3:GRM1,GRM5 = complex of HOMER1,2,3 dimer, GRM1,GRM5
  HOMER1,2,3 dimer = complex of 2 HOMER1,2,3
References, PMID: 9069287, 9808458, 19345194

(4) NRXNs bind NLGNs
Reaction: NRXNs + NLGN dimers → NRXNs:NLGN dimers
Compartment: plasma membrane
Where:
  NRXNs = any of NRXN1, NRXN2, NRXN3
  NLGN dimers = any of NLGN1 dimer, NLGN2 dimer, NLGN3 dimer
  NLGN1 dimer = complex of 2 NLGN1
  NLGN2 dimer = complex of 2 NLGN2
  NLGN3 dimer = complex of 2 NLGN3
  NRXNs:NLGN dimers = complex of NRXNs, NLGN dimers
References, PMID: 9927700, 18093522, 16337696, 17897391, 25378172, 16624946, 18923512, 7736595, 16242404, 22278667, 16846852, 21282647, 18084303, 15540461, 8576240, 18812509, 18093521, 7695896
Leads to: step 5

(5) NRXNs bind CASK:Protein 4.1
Reaction: CASK:Protein 4.1 [cytosol] + NRXNs:NLGN dimers [plasma membrane] → NRXNs:NLGN dimers:CASK:Protein 4.1 [plasma membrane]
Where:
  NRXNs:NLGN dimers:CASK:Protein 4.1 = complex of CASK:Protein 4.1, NRXNs:NLGN dimers
References, PMID: 11604393, 9753324

(6) ABP1 binds SHANK proteins
Reaction: Sh3glb2(1-430) [cytosol] + NRXNs:NLGN dimer:PSD-95:GKAP1-4:SHANK1,2,3 [plasma membrane] → NRXNs:NLGN dimer:PSD-95:GKAP1-4:SHANK1,2,3:DBNL [cytosol]
Where:
  NRXNs:NLGN dimer:PSD-95:GKAP1-4:SHANK1,2,3 = complex of SHANK1,2,3, NRXNs:NLGN dimer:PSD-95:GKAP1-4
  SHANK1,2,3 = any of SHANK1, SHANK3
  NRXNs:NLGN dimer:PSD-95:GKAP1-4 = complex of NRXNs:NLGN dimers:PSD-95 members, GKAP1-4
  NRXNs:NLGN dimers:PSD-95 members = complex of PSD-95 members, NRXNs:NLGN dimers
  PSD-95 members = any of DLG2, Dlg4, DLG3
  GKAP1-4 = any of DLGAP1, DLGAP2, DLGAP3, DLGAP4
  NRXNs:NLGN dimer:PSD-95:GKAP1-4:SHANK1,2,3:DBNL = complex of Sh3glb2(1-430), NRXNs:NLGN dimer:PSD-95:GKAP1-4:SHANK1,2,3
References, PMID: 18829961

(7) LRRTMs bind NRXNs
Reaction: NRXNs + LRRTMs → NRXNs:LRRTMs
Compartment: plasma membrane
Where:
  LRRTMs = any of LRRTM1, LRRTM2, LRRTM3, LRRTM4
  NRXNs:LRRTMs = complex of NRXNs, LRRTMs
References, PMID: 20064387, 20064388, 20519524

Participating genes (31): Cask, Dlg2, Dlg3, Dlg4, Dlgap1, Dlgap2, Dlgap3, Dlgap4, Epb41, Epb41l1, Epb41l2, Epb41l5, Grm1, Grm5, Homer1, Homer2, Homer3, Lrrtm1, Lrrtm2, Lrrtm3, Lrrtm4, Nlgn1, Nlgn2, Nlgn3, Nrxn1, Nrxn2, Nrxn3, Q9JMB3, Sh3glb2, Shank1, Shank3